Organism: Ethanoligenens harbinense YUAN-3, genome GCF_000178115.2 (Clostridia); 4 of 8 orthologous groups of one pathway present.

- UbiE, Ubiquinone/menaquinone biosynthesis C-methylase UbiE/MenG (COG2226): ETHHA_RS00650 (WP_278244198.1, 209 aa), ETHHA_RS04335 (WP_013484788.1, 205 aa), ETHHA_RS04845 (WP_013484872.1, 210 aa), ETHHA_RS05310 (WP_013484959.1, 253 aa), ETHHA_RS05685 (WP_013485031.1, 226 aa), ETHHA_RS07670 (WP_013485413.1, 291 aa), ETHHA_RS08530 (WP_242822061.1, 233 aa), ETHHA_RS10205 (WP_013485899.1, 214 aa), ETHHA_RS11145 (WP_041686838.1, 268 aa)
- BioA, Adenosylmethionine-8-amino-7-oxononanoate aminotransferase (COG0161; EC 2.6.1.62): ETHHA_RS05955 (WP_013485086.1, 447 aa)
- BioB, Biotin synthase (COG0502; EC 2.8.1.6): ETHHA_RS00255 (WP_013484021.1, 356 aa), ETHHA_RS06970 (WP_013485272.1, 328 aa)
- BirA2, Biotin-protein ligase (COG0340; EC 6.3.4.15): ETHHA_RS06980 (WP_013485274.1, 323 aa), ETHHA_RS10910 (WP_013486026.1, 261 aa)
Not found in this genome: CypX (COG2124), BioW (COG1424), BioF (COG0156), BioD (COG0132)

Pathway or system: Biotin biosynthesis.
